# Pyruvate metabolism - Pantoea rwandensis
KEGG pathway kln00620
Organism: Pantoea rwandensis (Prokaryotes > Bacteria > Enterobacteria > Pantoea)
Projected from a reference pathway through KEGG orthologs, so not all of it need apply to this organism.
Class: Metabolism > Carbohydrate metabolism

Pyruvate oxidation, pyruvate => acetyl-CoA (module M00307, complete in this genome):
1) Pyruvate + Thiamin diphosphate => 2-(alpha-Hydroxyethyl)thiamine diphosphate. Pyruvate + Thiamin diphosphate <=> 2-(alpha-Hydroxyethyl)thiamine diphosphate + CO2 (R00014, EC 1.2.4.1). Catalysed by pyruvate dehydrogenase E1 component: aceE (LH22_18765).
2) 2-(alpha-Hydroxyethyl)thiamine diphosphate + Enzyme N6-(lipoyl)lysine <=> [Dihydrolipoyllysine-residue acetyltransferase] S-acetyldihydrolipoyllysine + Thiamin diphosphate (R03270, EC 1.2.4.1). Catalysed by pyruvate dehydrogenase E1 component: aceE.
3) [Dihydrolipoyllysine-residue acetyltransferase] S-acetyldihydrolipoyllysine <=> Acetyl-CoA + Enzyme N6-(dihydrolipoyl)lysine. Acetyl-CoA + Enzyme N6-(dihydrolipoyl)lysine <=> CoA + [Dihydrolipoyllysine-residue acetyltransferase] S-acetyldihydrolipoyllysine (R02569, EC 2.3.1.12). Catalysed by pyruvate dehydrogenase E2 component (dihydrolipoyllysine-residue acetyltransferase): aceF (LH22_18760).
  Alternative to steps 1-3: Pyruvate => Acetyl-CoA. Pyruvate + CoA + NAD+ <=> Acetyl-CoA + CO2 + NADH + H+ (R00209, EC 1.2.1.104). Catalysed by pyruvate dehydrogenase E1 component: aceE; dihydrolipoyl dehydrogenase: LH22_18755; pyruvate dehydrogenase E2 component (dihydrolipoyllysine-residue acetyltransferase): aceF. Alternatively: 2 Reduced ferredoxin + Acetyl-CoA + CO2 + 2 H+ <=> 2 Oxidized ferredoxin + Pyruvate + CoA (R01196, EC 1.2.7.1). Catalysed by pyruvate-ferredoxin/flavodoxin oxidoreductase: LH22_12305. Alternatively: Pyruvate + CoA + Oxidized flavodoxin <=> Acetyl-CoA + CO2 + Reduced flavodoxin (R10866, EC 1.2.8.1). Catalysed by pyruvate-ferredoxin/flavodoxin oxidoreductase: LH22_12305.
4) Enzyme N6-(dihydrolipoyl)lysine <=> Enzyme N6-(lipoyl)lysine. Enzyme N6-(dihydrolipoyl)lysine + NAD+ <=> Enzyme N6-(lipoyl)lysine + NADH + H+ (R07618, EC 1.8.1.4). Catalysed by dihydrolipoyl dehydrogenase: LH22_18755.

Phosphate acetyltransferase-acetate kinase pathway, acetyl-CoA => acetate (module M00579, complete in this genome):
1) Acetyl-CoA <=> Acetyl phosphate. Acetyl-CoA + Orthophosphate <=> CoA + Acetyl phosphate (R00230, EC 2.3.1.8). Catalysed by phosphate acetyltransferase: LH22_08890.
2) Acetyl phosphate <=> Acetate. ATP + Acetate <=> ADP + Acetyl phosphate (R00315, EC 2.7.2.1). Catalysed by acetate kinase: LH22_08895.

CAM (Crassulacean acid metabolism), dark (module M00168, complete in this genome):
1) Phosphoenolpyruvate + CO2 => Oxaloacetate. Orthophosphate + Oxaloacetate <=> H2O + Phosphoenolpyruvate + CO2 (R00345, EC 4.1.1.31). Catalysed by phosphoenolpyruvate carboxylase: LH22_03020.
2) Oxaloacetate <=> (S)-Malate. (S)-Malate + NAD+ <=> Oxaloacetate + NADH + H+ (R00342, EC 1.1.1.37). Catalysed by malate dehydrogenase: LH22_04520.

Further reactions:
  (S)-Malate <=> Pyruvate + CO2. (S)-Malate + NADP+ <=> Pyruvate + CO2 + NADPH + H+ (R00216, EC 1.1.1.40). Catalysed by malate dehydrogenase (oxaloacetate-decarboxylating)(NADP+): LH22_08290.
  Pyruvate <=> Phosphoenolpyruvate. ATP + Pyruvate + H2O <=> AMP + Phosphoenolpyruvate + Orthophosphate (R00199, EC 2.7.9.2). Catalysed by pyruvate, water dikinase: LH22_13915.
  Phosphoenolpyruvate => Pyruvate. ATP + Pyruvate <=> ADP + Phosphoenolpyruvate (R00200, EC 2.7.1.40). Catalysed by pyruvate kinase: LH22_11215, LH22_13855.
  Acetyl phosphate => Acetate. Acetyl phosphate + H2O <=> Acetate + Orthophosphate (R00317, EC 3.6.1.7). Catalysed by acylphosphatase: LH22_15305.
  Acetyl-CoA + Formate <=> Pyruvate. Acetyl-CoA + Formate <=> CoA + Pyruvate (R00212, EC 2.3.1.54). Catalysed by formate C-acetyltransferase: LH22_15595.
  Acetate <=> Acetyl adenylate. ATP + Acetate <=> Diphosphate + Acetyl adenylate (R00316, EC 6.2.1.1). Catalysed by acetyl-CoA synthetase: LH22_00525.
  Acetyl adenylate <=> Acetyl-CoA. Acetyl adenylate + CoA <=> AMP + Acetyl-CoA (R00236, EC 6.2.1.1). Catalysed by acetyl-CoA synthetase: LH22_00525.
  Acetyl-CoA => (S)-Malate. (S)-Malate + CoA <=> Acetyl-CoA + H2O + Glyoxylate (R00472, EC 2.3.3.9). Catalysed by malate synthase: LH22_01045.
  (S)-Malate <=> Pyruvate. (S)-Malate + NAD+ <=> Pyruvate + CO2 + NADH + H+ (R00214, EC 1.1.1.38). Catalysed by malate dehydrogenase (oxaloacetate-decarboxylating): LH22_09365.
  Pyruvate => Acetate. Pyruvate + Ubiquinone + H2O <=> Acetate + Ubiquinol + CO2 (R03145, EC 1.2.5.1). Catalysed by pyruvate dehydrogenase (quinone): LH22_15690.
  Acetyl-CoA => Malonyl-CoA. ATP + Acetyl-CoA + HCO3- <=> ADP + Orthophosphate + Malonyl-CoA (R00742, EC 6.4.1.2). Catalysed by acetyl-CoA carboxylase, biotin carboxylase subunit: LH22_04400; acetyl-CoA carboxylase carboxyl transferase subunit alpha: LH22_18415; acetyl-CoA carboxylase carboxyl transferase subunit beta: LH22_08795; acetyl-CoA carboxylase biotin carboxyl carrier protein: LH22_04405.
  Acetyl-CoA => alpha-Isopropylmalate. alpha-Isopropylmalate + CoA <=> Acetyl-CoA + 3-Methyl-2-oxobutanoic acid + H2O (R01213, EC 2.3.3.13). Catalysed by 2-isopropylmalate synthase: LH22_13380, LH22_18950.
  Pyruvate <=> (R)-Lactate. (R)-Lactate + Quinone <=> Pyruvate + Hydroquinone (R11591, EC 1.1.5.12). Catalysed by D-lactate dehydrogenase (quinone): LH22_13335, LH22_16230.
  (R)-Lactate <=> Pyruvate. (R)-Lactate + NAD+ <=> Pyruvate + NADH + H+ (R00704, EC 1.1.1.28). Catalysed by D-lactate dehydrogenase (quinone): LH22_13335, LH22_16230; D-lactate dehydrogenase: LH22_12320.
  Oxaloacetate <=> Phosphoenolpyruvate. ATP + Oxaloacetate <=> ADP + Phosphoenolpyruvate + CO2 (R00341, EC 4.1.1.49). Catalysed by phosphoenolpyruvate carboxykinase (ATP): LH22_03815.
  Phosphoenolpyruvate => Pyruvate. Nucleoside triphosphate + Pyruvate <=> NDP + Phosphoenolpyruvate (R02320, EC 2.7.1.40). Catalysed by pyruvate kinase: LH22_11215, LH22_13855.
  (S)-Malate <=> Fumarate. (S)-Malate <=> Fumarate + H2O (R01082, EC 4.2.1.2). Catalysed by fumarate hydratase, class I: LH22_14420; fumarate hydratase, class II: fumC (LH22_13490).
  (S)-Malate <=> Oxaloacetate. (S)-Malate + FAD <=> Oxaloacetate + FADH2 (R01257, EC 1.1.5.4). Catalysed by malate dehydrogenase (quinone): LH22_03210.
  (S)-Lactate => Pyruvate. (S)-Lactate + 2 Ferricytochrome c <=> Pyruvate + 2 Ferrocytochrome c + 2 H+ (R00196, EC 1.1.2.3). Catalysed by L-lactate dehydrogenase (cytochrome): lldD (LH22_17965).
  Ethanol <=> Acetaldehyde. Ethanol + NADP+ <=> Acetaldehyde + NADPH + H+ (R00746, EC 1.1.1.2). Catalysed by alcohol dehydrogenase (NADP+): LH22_00645.
  Acetaldehyde <=> Acetyl-CoA. Acetaldehyde + CoA + NAD+ <=> Acetyl-CoA + NADH + H+ (R00228, EC 1.2.1.10). Catalysed by acetaldehyde dehydrogenase / alcohol dehydrogenase: LH22_11720.
  Acetaldehyde <=> Acetate. Acetaldehyde + NAD+ + H2O <=> Acetate + NADH + H+ (R00710, EC 1.2.1.3). Catalysed by aldehyde dehydrogenase (NAD+): LH22_10250.
  Acetaldehyde <=> Acetate. Acetaldehyde + NADP+ + H2O <=> Acetate + NADPH + H+ (R00711, EC 1.2.1.-). Catalysed by aldehyde dehydrogenase: LH22_14430, LH22_17615.
  Ethanol <=> Acetaldehyde. Ethanol + NAD+ <=> Acetaldehyde + NADH + H+ (R00754, EC 1.1.1.1). Catalysed by S-(hydroxymethyl)glutathione dehydrogenase / alcohol dehydrogenase: LH22_09310; acetaldehyde dehydrogenase / alcohol dehydrogenase: LH22_11720; alcohol dehydrogenase, propanol-preferring: LH22_17610.
  (R)-S-Lactoylglutathione => (R)-Lactate. (R)-S-Lactoylglutathione + H2O <=> Glutathione + (R)-Lactate (R01736, EC 3.1.2.6). Catalysed by hydroxyacylglutathione hydrolase: LH22_15485, LH22_18295.
  (R)-Lactaldehyde <=> Methylglyoxal. (R)-Lactaldehyde + NAD+ <=> Methylglyoxal + NADH + H+ (R02527, EC 1.1.1.79). Catalysed by glyoxylate/hydroxypyruvate reductase: LH22_10290, ghrA (LH22_14465).
  Methylglyoxal => Pyruvate. Methylglyoxal + NAD+ + H2O <=> Pyruvate + NADH + H+ (R00203, EC 1.2.1.22). Catalysed by lactaldehyde dehydrogenase / glycolaldehyde dehydrogenase: LH22_12495.
  (S)-Lactaldehyde => (S)-Lactate. (S)-Lactaldehyde + NAD+ + H2O <=> (S)-Lactate + NADH + H+ (R01446, EC 1.2.1.22). Catalysed by lactaldehyde dehydrogenase / glycolaldehyde dehydrogenase: LH22_12495.
  (R)-S-Lactoylglutathione <=> Methylglyoxal. (R)-S-Lactoylglutathione <=> Glutathione + Methylglyoxal (R02530, EC 4.4.1.5). Catalysed by lactoylglutathione lyase: LH22_13785.

Other genes on the map:
  LH22_02135: bifunctional glyoxylate/hydroxypyruvate reductase [K00090; EC 1.1.1.79, 1.1.1.81, 1.1.1.215]
  LH22_11525: hypothetical protein [K29029; EC 5.3.2.2]

Compounds on the reference map, across all species:
Pyruvate; Acetyl-CoA; Acetate; Oxaloacetate; Succinate; Formate; Thiamin diphosphate; Phosphoenolpyruvate; Malonyl-CoA; Acetaldehyde; Fumarate; (S)-Malate; (S)-Lactate; Acetyl phosphate; (R)-Lactate; Acetoacetyl-CoA; (S)-Lactaldehyde; Ethanol; Methylglyoxal; (R)-Lactaldehyde; (R)-2-Hydroxybutane-1,2,4-tricarboxylate; (R)-2-Ethylmalate; alpha-Isopropylmalate; Acetylenedicarboxylate; (R)-S-Lactoylglutathione; 2-Hydroxyethylenedicarboxylate; 2-(alpha-Hydroxyethyl)thiamine diphosphate; Acetyl adenylate; 2-Propylmalate; Enzyme N6-(lipoyl)lysine; Enzyme N6-(dihydrolipoyl)lysine; [Dihydrolipoyllysine-residue acetyltransferase] S-acetyldihydrolipoyllysine

Modules complete in this genome:
  Phosphate acetyltransferase-acetate kinase pathway, acetyl-CoA => acetate (M00579)
  CAM (Crassulacean acid metabolism), dark (M00168)
  Pyruvate oxidation, pyruvate => acetyl-CoA (M00307)

Related pathways:
  Glycolysis / Gluconeogenesis; Citrate cycle (TCA cycle); Fatty acid biosynthesis; Alanine, aspartate and glutamate metabolism; Glycine, serine and threonine metabolism; Valine, leucine and isoleucine biosynthesis; Lysine biosynthesis; Glyoxylate and dicarboxylate metabolism; Propanoate metabolism; Butanoate metabolism; Nicotinate and nicotinamide metabolism
